Alternate Carbon Metabolism in Mycobacterium flavescens M6
Subsystem of EMBL GEMs Mycobacterium flavescens M6, a genome-scale metabolic model of Mycobacterium flavescens M6. It holds 83 reactions and 100 genes.
The model file names no subsystems; reactions are grouped by the subsystem or pathway that their identifiers have in BiGG, VMH, KEGG or MetaCyc, so a group may be only a fragment of its pathway.

1. 2hh24dd hydratase (2HH24DDH1)
   H2O + 2-Hydroxyhepta-2-4-dienedioate -> 2,4-Dihydroxyhept-2-enedioate  (cytosol)
   Genes: WP_069414405.1

2. 2,4-dihydroxyhept-2-ene-1,7-dioic acid aldolase (DHEDAA), EC 4.1.2.52
   2,4-Dihydroxyhept-2-enedioate -> Pyruvate + Succinic semialdehyde  (cytosol)
   Genes: WP_069414406.1

3. 3-hydroxycinnamate hydroxylase (3HCINNMH), EC 1.14.13.127
   3-hydroxycinnamic acid + H+ + NADH + O2 -> 2,3-dihydroxicinnamic acid + H2O + NAD+  (cytosol)
   Genes: WP_069413993.1

4. 2,3-dihydroxycinnamate 1,2-dioxygenase (DHCINDO), EC 1.13.11.16
   2,3-dihydroxicinnamic acid + O2 -> H+ + 2-hydroxy-6-ketononatrienedioate  (cytosol)
   Genes: WP_084294048.1

5. 2-hydroxy-6-ketononotrienedioate hydrolase (HKNTDH), EC 3.7.1.14
   H2O + 2-hydroxy-6-ketononatrienedioate -> Fumarate + H+ + 2-Oxopent-4-enoate  (cytosol)
   Genes: WP_069416546.1

6. 2-oxopent-4-enoate hydratase (OP4ENH), EC 4.2.1.80
   H2O + 2-Oxopent-4-enoate -> 4-Hydroxy-2-oxopentanoate  (cytosol)
   Genes: WP_069413848.1 or WP_069414405.1

7. 4-hydroxy-2-oxopentanoate aldolase (HOPNTAL), EC 4.1.3.39
   4-Hydroxy-2-oxopentanoate -> Acetaldehyde + Pyruvate  (cytosol)
   Genes: WP_069413846.1

8. Aldehyde dehydrogenase (acetaldehyde, NAD) (ALDD2x), EC 1.2.1.5
   Acetaldehyde + H2O + NAD+ -> Acetate + 2 H+ + NADH  (cytosol)
   Genes: WP_069412426.1 or WP_069413229.1 or WP_069414437.1 or WP_069414555.1 or WP_069415006.1 or WP_069415181.1 or WP_069415863.1 or WP_069416273.1 or (WP_069413751.1 and WP_069414666.1)

9. Aldehyde dehydrogenase (acetaldehyde, NADP) (ALDD2y), EC 1.2.1.5
   Acetaldehyde + H2O + NADP+ -> Acetate + 2 H+ + NADPH  (cytosol)
   Genes: WP_069415006.1

10. 3-(3-hydroxy-phenyl)propionate hydroxylase (3HPPPNH), EC 1.14.13.127
   3-(3-hydroxy-phenyl)propionate + H+ + NADH + O2 -> 3-(2,3-Dihydroxyphenyl)propanoate + H2O + NAD+  (cytosol)
   Genes: WP_069413993.1

11. 2,3-dihydroxypheylpropionate 1,2-dioxygenase (HPPPNDO), EC 1.13.11.16
   3-(2,3-Dihydroxyphenyl)propanoate + O2 -> H+ + 2-Hydroxy-6-oxonona-2,4-diene-1,9-dioate  (cytosol)
   Genes: WP_084294048.1

12. 2-hydroxy-6-ketonona-2,4-dienedioic acid hydrolase (HKNDDH), EC 3.7.1.14
   H2O + 2-Hydroxy-6-oxonona-2,4-diene-1,9-dioate -> H+ + 2-Oxopent-4-enoate + Succinate  (cytosol)
   Genes: WP_069416546.1

13. 3-oxoacid CoA-transferase (Succinyl-CoA: 3-methylbutanoate) (OCOAT2r)
   Succinyl-CoA + 3-Methylbutanoic acid <-> Succinate + Isovaleryl-CoA  (cytosol)
   Genes: WP_069416651.1

14. 4-methyl-2-oxopentaoate dehydrogenase (ferredoxin) (VOR1b)
   4-Methyl-2-oxopentanoate + CoA + Ferredoxin (oxidized form 4:2) <-> CO2 + H+ + Isovaleryl-CoA + Ferredoxin (reduced form 4:2)  (cytosol)

15. 3-methyl-2-oxopentanoate dehydrogenase (ferredoxin) (VOR3b)
   (S)-3-Methyl-2-oxopentanoate + CoA + Ferredoxin (oxidized form 4:2) <-> CO2 + H+ + 2-Methylbutanoyl-CoA + Ferredoxin (reduced form 4:2)  (cytosol)

16. 5-dehydro-D-gluconate reductase (5DGLCNR), EC 1.1.1.69
   5-Dehydro-D-gluconate + H+ + NADPH <-> D-Gluconate + NADP+  (cytosol)
   Genes: WP_069412043.1 or WP_069415853.1 or WP_069416671.1

17. Gluconokinase (GNK), EC 2.7.1.12
   ATP + D-Gluconate -> 6-Phospho-D-gluconate + ADP + H+  (cytosol)
   Genes: WP_069413437.1

18. N-acetylglucosamine-6-phosphate deacetylase (AGDC), EC 3.5.1.25
   N-Acetyl-D-glucosamine 6-phosphate + H2O -> Acetate + D-Glucosamine 6-phosphate  (cytosol)
   Genes: WP_069413586.1

19. Alcohol dehydrogenase (methanol) (ALCD1), EC 1.1.1.244
   Methanol + NAD+ <-> Formaldehyde + H+ + NADH  (cytosol)

20. Alcohol dehydrogenase (glycerol) (ALCD19), EC 1.1.1.72
   D-Glyceraldehyde + H+ + NADH <-> Glycerol + NAD+  (cytosol)
   Genes: WP_069412397.1 or WP_069413231.1 or WP_069416567.1

21. Glycerol kinase (GLYK), EC 2.7.1.30
   ATP + Glycerol -> ADP + Glycerol 3-phosphate + H+  (cytosol)
   Genes: WP_069411552.1 or WP_069415390.1

22. Aldehyde dehydrogenase (phenylacetaldehyde, NAD) (ALDD19xr), EC 1.2.1.5
   H2O + NAD+ + Phenylacetaldehyde <-> 2 H+ + NADH + Phenylacetic acid  (cytosol)
   Genes: WP_069411541.1 or WP_069416273.1 or WP_069416523.1

23. Aldehyde dehydrogenase (propanal, NADP) (ALDD3y)
   H2O + NADP+ + Propanal -> 2 H+ + NADPH + Propionate (n-C3:0)  (cytosol)
   Genes: WP_069415006.1

24. Acetate-CoA ligase (ADP-forming) (ACCOAL), EC 6.2.1.13
   ATP + CoA + Propionate (n-C3:0) -> ADP + Phosphate + Propanoyl-CoA  (cytosol)
   Genes: WP_084294399.1

25. Aldehyde dehydrogenase (butanal, NAD) (ALDD4)
   Butanal + H2O + NAD+ -> Butyrate (n-C4:0) + 2 H+ + NADH  (cytosol)
   Genes: WP_069414555.1 or WP_069415863.1

26. Acetyl-CoA:butyrate-CoA transferase (BUTCT), EC 2.8.3.8
   Acetyl-CoA + Butyrate (n-C4:0) -> Acetate + Butanoyl-CoA  (cytosol)
   Genes: WP_011559104.1 and WP_069411627.1

27. Arginine deiminase (ARGDr), EC 3.5.3.6
   L-Arginine + H2O -> L-Citrulline + Ammonium  (cytosol)
   Genes: WP_069413145.1 or WP_069413147.1 or WP_069415461.1

28. 3,5-cyclic-nucleotide phosphodiesterase (CDGUNPD)
   H2O + Cyclic diguanosine monophosphate -> H+ + 5-Phosphoguanylyl(3->5)guanosine  (cytosol)
   Genes: WP_069411857.1 or WP_069413082.1 or WP_069413763.1 or WP_069416840.1 or WP_084293956.1

29. Fructose-1-phosphate kinase (FRUK), EC 2.7.1.56
   ATP + D-Fructose 1-phosphate -> ADP + D-Fructose 1,6-bisphosphate + H+  (cytosol)
   Genes: WP_069411550.1 or WP_069414236.1

30. Glucarate dehydratase (GLCRD), EC 4.2.1.40
   D-Glucarate -> 5-Dehydro-4-deoxy-D-glucarate + H2O  (cytosol)
   Genes: WP_069416275.1 or WP_069416295.1

31. 5-dehydro-4-deoxyglucarate aldolase (GLCRAL), EC 4.1.2.20
   5-Dehydro-4-deoxy-D-glucarate -> 2-Hydroxy-3-oxopropanoate + Pyruvate  (cytosol)
   Genes: WP_069411582.1

32. Tartronate semialdehyde reductase (TRSARr), EC 1.1.1.60
   2-Hydroxy-3-oxopropanoate + H+ + NADH <-> (R)-Glycerate + NAD+  (cytosol)
   Genes: WP_069413749.1 or WP_069414058.1 or WP_069414059.1

33. Galactitol-1-phosphate dehydrogenase (GLTPD), EC 1.1.1.251, 1.1.1.
   Galactitol 1-phosphate + NAD+ <-> H+ + NADH + D-Tagatose 6-phosphate  (cytosol)
   Genes: WP_069416810.1

34. Phosphofructokinase (PFK_2), EC 2.7.1.56
   ATP + D-Tagatose 6-phosphate -> ADP + H+ + D-Tagatose 1,6-biphosphate  (cytosol)
   Genes: WP_069411550.1

35. Tagatose-bisphosphate aldolase (TGBPA), EC 4.1.2.40
   D-Tagatose 1,6-biphosphate <-> Dihydroxyacetone phosphate + Glyceraldehyde 3-phosphate  (cytosol)

36. Rhamnulose-1-phosphate aldolase (RMPA), EC 4.1.2.19
   L-Rhamnulose 1-phosphate <-> Dihydroxyacetone phosphate + L-Lactaldehyde  (cytosol)

37. Lactaldehyde dehydrogenase (LCADi), EC 1.2.1.22
   H2O + L-Lactaldehyde + NAD+ -> 2 H+ + L-Lactate + NADH  (cytosol)
   Genes: WP_069413231.1 or WP_069414555.1 or WP_069415006.1 or WP_069415863.1

38. Glucuronate isomerase (D-glucuronate) (GUI1), EC 5.3.1.12
   D-Glucuronate <-> D-Fructuronate  (cytosol)

39. Mannonate oxidoreductase (MANAO), EC 1.1.1.57
   D-Mannonate + NAD+ <-> D-Fructuronate + H+ + NADH  (cytosol)
   Genes: WP_069415605.1

40. Ketoinositol reductase (INOSR)
   Myo-Inositol + NADP+ <-> H+ + NADPH + 2-Inosose  (cytosol)
   Genes: WP_069412398.1

41. Malate decarboxylating oxidoreductase (decarboxylating) (MALDDH), EC 1.1.1.83
   D-Malate + NAD+ -> CO2 + NADH + Pyruvate  (cytosol)
   Genes: WP_069413238.1

42. Methylmalonyl-CoA mutase (MMM2), EC 5.4.99.2
   Succinyl-CoA -> (R)-Methylmalonyl-CoA  (cytosol)
   Genes: (WP_069412193.1 and WP_069412194.1) or (WP_069413978.1 and WP_069413979.1)

43. Methylmalonyl-CoA epimerase (MME), EC 5.1.99.1
   (R)-Methylmalonyl-CoA <-> (S)-Methylmalonyl-CoA  (cytosol)
   Genes: WP_069413930.1 or WP_069414395.1

44. D-mannonate hydrolyase (MNNH), EC 4.2.1.8
   D-Mannonate -> 2-Dehydro-3-deoxy-D-gluconate + H2O  (cytosol)

45. Ring 1,2-phenylacetyl-CoA epoxidase (NADPH) (PACCOAE)
   H+ + NADPH + O2 + Phenylacetyl-CoA -> H2O + NADP+ + Ring 1,2-epoxyphenylacetyl-CoA  (cytosol)

46. Ring 1,2-epoxyphenylacetyl-CoA isomerase (oxepin-CoA forming) (REPHACCOAI)
   Ring 1,2-epoxyphenylacetyl-CoA <-> 2-oxepin-2(3H)-ylideneacetyl-CoA  (cytosol)
   Genes: WP_069415730.1

47. Oxepin-CoA hydrolase/ 3-oxo-5,6-dehydrosuberyl-CoA semialdehyde dehydrogenase (NADP+) (OXCOAHDH)
   2-oxepin-2(3H)-ylideneacetyl-CoA + 2 H2O + NADP+ -> 3-oxo-5,6-dehydrosuberyl-CoA + 2 H+ + NADPH  (cytosol)
   Genes: WP_069414480.1

48. 3-oxo-5,6-dehydrosuberyl-CoA thiolase (OXDHCOAT), EC 2.3.1.223
   3-oxo-5,6-dehydrosuberyl-CoA + CoA -> 2,3-dehydroadipyl-CoA + Acetyl-CoA  (cytosol)
   Genes: WP_069411850.1 and WP_069415730.1

49. 2,3-dehydroadipyl-CoA hydratase (DHACOAH), EC 4.2.1.17
   2,3-dehydroadipyl-CoA + H2O <-> (3S)-3-Hydroxyadipyl-CoA  (cytosol)
   Genes: WP_069413819.1 or WP_069414104.1

50. 3-hydroxyadipyl-CoA dehydrogenase (NAD+) (HADPCOADH3), EC 1.1.1.35
   (3S)-3-Hydroxyadipyl-CoA + NAD+ <-> H+ + NADH + 3-Oxoadipyl-CoA  (cytosol)

51. Acetyl-CoA:hexanoate-CoA transferase (HXCT), EC 2.8.3.8
   Acetyl-CoA + Hexanoate (n-C6:0) -> Acetate + Hexanoyl-CoA (n-C6:0CoA)  (cytosol)
   Genes: WP_011559104.1 and WP_069411627.1

52. Phosphoglycolate phosphatase (PGLYCP), EC 3.1.3.18
   2-Phosphoglycolate + H2O -> Glycolate + Phosphate  (cytosol)
   Genes: WP_069412803.1

53. Glycolate oxidase (GLYCTO2)
   Glycolate + Ubiquinone-8 -> Glyoxylate + Ubiquinol-8  (cytosol)
   Genes: WP_069414825.1

54. Glycolate oxidase (GLYCTO3)
   Glycolate + Menaquinone 8 -> Glyoxylate + Menaquinol 8  (cytosol)
   Genes: WP_069414825.1

55. Glycolate oxidase (GLYCTO4)
   2-Demethylmenaquinone 8 + Glycolate -> 2-Demethylmenaquinol 8 + Glyoxylate  (cytosol)
   Genes: WP_069414825.1

56. Phosphomannomutase (PMANM), EC 5.4.2.8
   D-Mannose 1-phosphate <-> D-Mannose 6-phosphate  (cytosol)
   Genes: WP_069414639.1 or WP_069415888.1 or WP_069416967.1

57. Mannose-6-phosphate isomerase (MAN6PI), EC 5.3.1.8
   D-Mannose 6-phosphate <-> D-Fructose 6-phosphate  (cytosol)
   Genes: WP_069411557.1 or WP_069414255.1 or WP_069415890.1

58. Mannose 6-phosphate phosphatase (MN6PP)
   H2O + D-Mannose 6-phosphate -> D-Mannose + Phosphate  (cytosol)
   Genes: WP_069411643.1

59. Hexokinase (D-mannose:ATP) (HEX4), EC 2.7.1.7
   ATP + D-Mannose -> ADP + H+ + D-Mannose 6-phosphate  (cytosol)

60. Phosphopentomutase 2 (deoxyribose) (PPM2), EC 5.4.2.7
   2-Deoxy-D-ribose 1-phosphate <-> 2-Deoxy-D-ribose 5-phosphate  (cytosol)

61. Deoxyribose-phosphate aldolase (DRPA), EC 4.1.2.4
   2-Deoxy-D-ribose 5-phosphate -> Acetaldehyde + Glyceraldehyde 3-phosphate  (cytosol)
   Genes: WP_084294129.1

62. Ribokinase (RBK), EC 2.7.1.15
   ATP + D-Ribose -> ADP + H+ + Alpha-D-Ribose 5-phosphate  (cytosol)
   Genes: WP_069412962.1

63. L-rhamnose isomerase (RMI), EC 5.3.1.14
   L-Rhamnose <-> L-Rhamnulose  (cytosol)
   Genes: WP_069414663.1

64. Rhamnulokinase (RMK), EC 2.7.1.5
   ATP + L-Rhamnulose -> ADP + H+ + L-Rhamnulose 1-phosphate  (cytosol)
   Genes: WP_069414662.1

65. Taurine dioxygenase (TAUDO), EC 1.14.11.17
   2-Oxoglutarate + O2 + Taurine -> Aminoacetaldehyde + CO2 + H+ + Sulfite + Succinate  (cytosol)
   Genes: WP_069413414.1

66. UDPglucose 4-epimerase (UDPG4E), EC 5.1.3.2
   UDPglucose <-> UDPgalactose  (cytosol)
   Genes: WP_069413793.1 or WP_069413866.1 or WP_069413874.1 or WP_069415043.1 or WP_069415301.1 or WP_069415786.1 or WP_084294343.1

67. Xylose isomerase (XYLI1), EC 5.3.1.5
   D-Xylose <-> D-Xylulose  (cytosol)
   Genes: WP_069416557.1

68. Xylulokinase (XYLK), EC 2.7.1.17
   ATP + D-Xylulose -> ADP + H+ + D-Xylulose 5-phosphate  (cytosol)
   Genes: WP_069413440.1

69. Amylomaltase (maltotriose) (AMALT1), EC 2.4.1.25
   Maltose + Maltotriose -> D-Glucose + Maltotetraose  (cytosol)
   Genes: WP_069416466.1

70. Xylose isomerase (XYLI2), EC 5.3.1.5
   D-Glucose <-> D-Fructose  (cytosol)
   Genes: WP_069416557.1

71. Hexokinase (D-fructose:ATP) (HEX7), EC 2.7.1.4
   ATP + D-Fructose -> ADP + D-Fructose 6-phosphate + H+  (cytosol)
   Genes: WP_069415604.1

72. Amylomaltase (maltotetraose) (AMALT2), EC 2.4.1.25
   Maltose + Maltotetraose -> D-Glucose + Maltopentaose  (cytosol)
   Genes: WP_069416466.1

73. Amylomaltase (maltopentaose) (AMALT3), EC 2.4.1.25
   Maltose + Maltopentaose -> D-Glucose + Maltohexaose  (cytosol)
   Genes: WP_069416466.1

74. Amylomaltase (maltohexaose) (AMALT4), EC 2.4.1.25
   Maltose + Maltohexaose -> D-Glucose + Maltoheptaose  (cytosol)
   Genes: WP_069416466.1

75. Maltodextrin phosphorylase (maltopentaose) (MLTP1), EC 2.4.1.1
   Maltopentaose + Phosphate <-> D-Glucose 1-phosphate + Maltotetraose  (cytosol)

76. Phosphoglucomutase (PGMT), EC 5.4.2.5
   D-Glucose 1-phosphate <-> D-Glucose 6-phosphate  (cytosol)
   Genes: WP_069411884.1 or WP_069413578.1

77. Alpha,alpha-trehalose-phosphate synthase (UDP-forming) (TRE6PS), EC 2.4.1.15
   D-Glucose 6-phosphate + UDPglucose -> H+ + Alpha,alpha'-Trehalose 6-phosphate + UDP  (cytosol)
   Genes: WP_069413801.1

78. Trehalose-phosphatase (TRE6PP), EC 3.1.3.12
   H2O + Alpha,alpha'-Trehalose 6-phosphate -> Phosphate + Trehalose  (cytosol)
   Genes: WP_069416539.1

79. Maltose trehalose isomerase (MTI), EC 5.4.99.16
   Trehalose <-> Maltose  (cytosol)
   Genes: WP_069416696.1 or WP_069416697.1

80. Maltodextrin glucosidase (maltotetraose) (MLTG2)
   H2O + Maltotetraose -> D-Glucose + Maltotriose  (cytosol)
   Genes: WP_084294008.1

81. Maltodextrin glucosidase (maltotriose) (MLTG1), EC 3.2.1.20
   H2O + Maltotriose -> D-Glucose + Maltose  (cytosol)
   Genes: WP_084294008.1

82. Formyl-CoA Transferase (FORCT), EC 2.8.3.16
   Formyl-CoA + Oxalate <-> Formate + Oxalyl-CoA  (cytosol)
   Genes: WP_069412472.1 or WP_069414553.1 or WP_069415717.1

83. Oxalyl-CoA decarboxylase (OXCDC), EC 4.1.1.8
   H+ + Oxalyl-CoA -> CO2 + Formyl-CoA  (cytosol)
   Genes: WP_069415576.1

Genes: WP_069414405.1, WP_069413993.1, WP_069412043.1, WP_069415853.1, WP_069416671.1, WP_084294399.1, WP_069413586.1, WP_069412397.1, WP_069413231.1, WP_069416567.1, WP_069411541.1, WP_069416273.1, WP_069416523.1, WP_069412426.1, WP_069413229.1, WP_069414437.1, WP_069414555.1, WP_069415006.1, WP_069415181.1, WP_069415863.1, WP_069413751.1, WP_069414666.1, WP_069416466.1, WP_069413145.1, WP_069413147.1, WP_069415461.1, WP_011559104.1, WP_069411627.1, WP_069411857.1, WP_069413082.1, WP_069413763.1, WP_069416840.1, WP_084293956.1, WP_069413819.1, WP_069414104.1, WP_084294048.1, WP_069414406.1, WP_084294129.1, WP_069412472.1, WP_069414553.1, WP_069415717.1, WP_069411550.1, WP_069414236.1, WP_069411582.1, WP_069416275.1, WP_069416295.1, WP_069416810.1, WP_069414825.1, WP_069411552.1, WP_069415390.1, WP_069413437.1, WP_069415604.1, WP_069416546.1, WP_069413846.1, WP_069412398.1, WP_069413238.1, WP_069411557.1, WP_069414255.1, WP_069415890.1, WP_069415605.1, WP_084294008.1, WP_069413930.1, WP_069414395.1, WP_069412193.1, WP_069412194.1, WP_069413978.1, WP_069413979.1, WP_069411643.1, WP_069416696.1, WP_069416697.1, WP_069416651.1, WP_069413848.1, WP_069415576.1, WP_069414480.1, WP_069411850.1, WP_069415730.1, WP_069412803.1, WP_069411884.1, WP_069413578.1, WP_069414639.1, WP_069415888.1, WP_069416967.1, WP_069412962.1, WP_069414663.1, WP_069414662.1, WP_069413414.1, WP_069416539.1, WP_069413801.1, WP_069413749.1, WP_069414058.1, WP_069414059.1, WP_069413793.1, WP_069413866.1, WP_069413874.1, WP_069415043.1, WP_069415301.1, WP_069415786.1, WP_084294343.1, WP_069416557.1, WP_069413440.1